Purine biosynthesis in Conexibacter woesei DSM 14684

Genome GCF_000025265.1 (Actinomycetota); 16 of 20 orthologous groups present.

- PurF, Glutamine phosphoribosylpyrophosphate amidotransferase (COG0034; EC 2.4.2.14): CWOE_RS04110 (WP_236262231.1, 463 aa)
- PurD, Phosphoribosylamine-glycine ligase (COG0151; EC 6.3.4.13): CWOE_RS04025 (WP_012932293.1, 427 aa)
- PurN, Folate-dependent phosphoribosylglycinamide formyltransferase (COG0299; EC 2.1.2.2): CWOE_RS04120 (WP_012932312.1, 210 aa)
- PurU, Formyltetrahydrofolate hydrolase (COG0788; EC 3.5.1.10): CWOE_RS08460 (WP_012933173.1, 295 aa), CWOE_RS21835 (WP_012935817.1, 299 aa)
- PurL1, Phosphoribosylformylglycinamidine (FGAM) synthase, synthetase domain (COG0046; EC 6.3.5.3): CWOE_RS04100 (WP_012932308.1, 752 aa)
- PurL2, Phosphoribosylformylglycinamidine (FGAM) synthase, glutamine amidotransferase domain (COG0047; EC 6.3.5.3): CWOE_RS04095 (WP_012932307.1, 223 aa)
- PurS, Phosphoribosylformylglycinamidine (FGAM) synthase, PurS subunit (COG1828; EC 6.3.5.3): CWOE_RS04090 (WP_012932306.1, 70 aa)
- PurM, Phosphoribosylaminoimidazole (AIR) synthetase (COG0150; EC 6.3.3.1): CWOE_RS02035 (WP_012931895.1, 370 aa)
- PurE, Phosphoribosylcarboxyaminoimidazole (NCAIR) mutase (COG0041; EC 5.4.99.18): CWOE_RS33775 (WP_012932294.1, 163 aa)
- PurC, Phosphoribosylaminoimidazole-succinocarboxamide (SAICAR) synthase (COG0152; EC 6.3.2.6): CWOE_RS04085 (WP_012932305.1, 293 aa)
- PurB, Adenylosuccinate lyase (COG0015; EC 4.3.2.2): CWOE_RS04080 (WP_012932304.1, 425 aa)
- PurH, Phosphoribosylaminoimidazolecarboxamide formyltransferase (AICAR transformylase) (COG0138; EC 2.1.2.3): CWOE_RS04125 (WP_012932313.1, 533 aa)
- PurA, Adenylosuccinate synthase (COG0104; EC 6.3.4.4): CWOE_RS29705 (WP_012937366.1, 439 aa)
- GuaB, IMP dehydrogenase/GMP reductase (COG0516; EC 1.1.1.205): CWOE_RS09340 (WP_012933351.1, 396 aa)
- GuaA1, GMP synthase, glutamine amidotransferase domain (COG0518; EC 6.3.5.2): CWOE_RS09345 (WP_236262262.1, 543 aa)
- GuaA2, GMP synthase, PP-ATPase domain/subunit (COG0519; EC 6.3.5.2): CWOE_RS09345 (WP_236262262.1, 543 aa)
Not found in this genome: PurT (COG0027), PurK (COG0026), PurP (COG1759), PurO (COG3363)
